IMP biosynthesis via de novo pathway in Gloeothece citriformis PCC 7424

Class: Purine metabolism. Proteins placed by automatic annotation (unreviewed entries).

Sub-pathway: N(1)-(5-phospho-D-ribosyl)glycinamide from 5-phospho-alpha-D-ribose 1-diphosphate
Step 1 of 2: amidophosphoribosyltransferase (EC 2.4.2.14). Genes: purF (PCC7424_4318, B7K6Y6)
  5-phospho-beta-D-ribosylamine + L-glutamate + diphosphate = 5-phospho-alpha-D-ribose 1-diphosphate + L-glutamine + H2O [RHEA:14905]
Step 2 of 2: phosphoribosylamine--glycine ligase (EC 6.3.4.13). Genes: purD (PCC7424_1983, B7KDW1)
  5-phospho-beta-D-ribosylamine + glycine + ATP = N(1)-(5-phospho-beta-D-ribosyl)glycinamide + ADP + phosphate + H(+) [RHEA:17453]

Sub-pathway: N(2)-formyl-N(1)-(5-phospho-D-ribosyl)glycinamide from N(1)-(5-phospho-D-ribosyl)glycinamide (10-formyl THF route)
Step 1 of 1: phosphoribosylglycinamide formyltransferase 1 (EC 2.1.2.2). Genes: purN (PCC7424_0478, B7KDC3)
  N(1)-(5-phospho-beta-D-ribosyl)glycinamide + (6R)-10-formyltetrahydrofolate = N(2)-formyl-N(1)-(5-phospho-beta-D-ribosyl)glycinamide + (6S)-5,6,7,8-tetrahydrofolate + H(+) [RHEA:15053]

Sub-pathway: 5-amino-1-(5-phospho-D-ribosyl)imidazole from N(2)-formyl-N(1)-(5-phospho-D-ribosyl)glycinamide
Step 1 of 2: phosphoribosylformylglycinamidine synthase (EC 6.3.5.3). Genes: purL (PCC7424_4321, B7K6Y9), purS (PCC7424_2249, B7KHH6)
  N(2)-formyl-N(1)-(5-phospho-beta-D-ribosyl)glycinamide + L-glutamine + ATP + H2O = 2-formamido-N(1)-(5-O-phospho-beta-D-ribosyl)acetamidine + L-glutamate + ADP + phosphate + H(+) [RHEA:17129]
Step 1 of 2: phosphoribosylformylglycinamidine synthase (EC 6.3.5.3); glutaminase (EC 3.5.1.2). Genes: purQ (PCC7424_2250, B7KHH7)
  N(2)-formyl-N(1)-(5-phospho-beta-D-ribosyl)glycinamide + L-glutamine + ATP + H2O = 2-formamido-N(1)-(5-O-phospho-beta-D-ribosyl)acetamidine + L-glutamate + ADP + phosphate + H(+) [RHEA:17129]
  L-glutamine + H2O = L-glutamate + NH4(+) [RHEA:15889]

Sub-pathway: 5-amino-1-(5-phospho-D-ribosyl)imidazole-4-carboxylate from 5-amino-1-(5-phospho-D-ribosyl)imidazole (N5-CAIR route)
Step 1 of 2: 5-(carboxyamino)imidazole ribonucleotide synthase (EC 6.3.4.18). Genes: purK (PCC7424_1116, B7KJW8)
  5-amino-1-(5-phospho-beta-D-ribosyl)imidazole + hydrogencarbonate + ATP = 5-carboxyamino-1-(5-phospho-D-ribosyl)imidazole + ADP + phosphate + 2 H(+) [RHEA:19317]
Step 2 of 2: 5-(carboxyamino)imidazole ribonucleotide mutase (EC 5.4.99.18). Genes: purE (PCC7424_2900, B7K9U9)
  5-carboxyamino-1-(5-phospho-D-ribosyl)imidazole + H(+) = 5-amino-1-(5-phospho-D-ribosyl)imidazole-4-carboxylate [RHEA:13193]

Sub-pathway: 5-amino-1-(5-phospho-D-ribosyl)imidazole-4-carboxamide from 5-amino-1-(5-phospho-D-ribosyl)imidazole-4-carboxylate
Step 1 of 2: phosphoribosylaminoimidazolesuccinocarboxamide synthase (EC 6.3.2.6). Genes: purC (PCC7424_2609, B7KKQ4)
  5-amino-1-(5-phospho-D-ribosyl)imidazole-4-carboxylate + L-aspartate + ATP = (2S)-2-[5-amino-1-(5-phospho-beta-D-ribosyl)imidazole-4-carboxamido]succinate + ADP + phosphate + 2 H(+) [RHEA:22628]
Step 2 of 2: adenylosuccinate lyase (EC 4.3.2.2). Genes: PCC7424_3743 (B7KI27)
  N(6)-(1,2-dicarboxyethyl)-AMP = fumarate + AMP [RHEA:16853]
  (2S)-2-[5-amino-1-(5-phospho-beta-D-ribosyl)imidazole-4-carboxamido]succinate = 5-amino-1-(5-phospho-beta-D-ribosyl)imidazole-4-carboxamide + fumarate [RHEA:23920]

Sub-pathway: formate from 10-formyl-5,6,7,8-tetrahydrofolate
Step 1 of 1: formyltetrahydrofolate deformylase (EC 3.5.1.10). Genes: purU (PCC7424_0012, B7K7Z8)
  (6R)-10-formyltetrahydrofolate + H2O = (6S)-5,6,7,8-tetrahydrofolate + formate + H(+) [RHEA:19833]
